Sulfur metabolism in Burkholderia multivorans (strain ATCC 17616 / 249)
Subsystem of Path2Models BMID000000140961, a genome-scale metabolic model of Burkholderia multivorans (strain ATCC 17616 / 249). It holds 15 reactions and 29 genes.
The model assigns no subsystems; reactions are grouped by the KEGG pathway of their KEGG reaction, so a group may be only a fragment of its pathway. Arrows are two-way because the pipeline did not curate directions.

1. O3-acetyl-L-serine:hydrogen-sulfide 2-amino-2-carboxyethyltransferase, EC 2.5.1.47, 2.5.1.49, 2.5.1.65, 4.2.99.8
   acetate + L-cysteine zwitterion <-> O-acetyl-L-serine zwitterion + hydrogen sulfide  (intracellular)
   Genes: Bmul_2249 or MetaCyc_GIYO_990_MONOMER
   KEGG R00897

2. acetyl-CoA:L-serine O-acetyltransferase, EC 2.3.1.30
   CoA + O-acetyl-L-serine zwitterion <-> acetyl-CoA(4-) + L-serine  (intracellular)
   Genes: Bmul_1198 or Bmul_5293 or MetaCyc_GIYO_3226_MONOMER or MetaCyc_GIYO_2055_MONOMER
   KEGG R00586

3. O4-succinyl-L-homoserine:hydrogen sulfide S-(3-amino-3-carboxypropyl)transferase, EC 2.5.1.-, 2.5.1.48, 4.2.99.9
   O-succinyl-L-homoserinate(1-) + hydrogen sulfide <-> homocysteine zwitterion + succinate(2-)  (intracellular)
   Genes: Bmul_4614
   KEGG R01288

4. Taurine, 2-oxoglutarate:O2 oxidoreductase (sulfite-forming), EC 1.14.11.17
   CO(2) + ammonioacetaldehyde + succinate(2-) + HSO(3)(-) <-> 2-oxoglutarate + taurine + dioxygen  (intracellular)
   Genes: Bmul_4566 or Bmul_4567 or Bmul_6050 or MetaCyc_GIYO_3940_MONOMER or MetaCyc_GIYO_3941_MONOMER or MetaCyc_GIYO_5473_MONOMER
   KEGG R05320

5. alkanesulfonate, reduced-FMN:oxygen oxidoreductase, EC 1.14.14.5
   2 H(+) + H2O + aldehyde + flavin mononucleotide + HSO(3)(-) <-> FMNH2 + dioxygen + an alkanesulfonate  (intracellular)
   Genes: MetaCyc_GIYO_4169_MONOMER or MetaCyc_GIYO_5130_MONOMER or MetaCyc_GIYO_1573_MONOMER or MetaCyc_GIYO_5424_MONOMER
   KEGG R07210

6. hydrogen-sulfide:NADP+ oxidoreductase, EC 1.8.1.2, 1.8.2.2
   3 H2O + 3 NADP(+) + hydrogen sulfide <-> 3 H(+) + 3 NADPH + HSO(3)(-)  (intracellular)
   Genes: Bmul_0819 or MetaCyc_GIYO_2437_MONOMER
   KEGG R00858

7. adenosine 3',5'-bisphosphate,sulfite:oxidized-thioredoxin oxidoreductase (3'-phosphoadenosine-5'-phosphosulfate -forming), EC 1.8.4.8
   H(+) + thioredoxin disulfide + adenosine 3',5'-bisphosphate + HSO(3)(-) <-> thioredoxin + 3'-phosphoadenosine-5'-phosphosulfate  (intracellular)
   Genes: Bmul_0821 or MetaCyc_GIYO_2435_MONOMER
   KEGG R02021

8. ATP:adenylylsulfate 3'-phosphotransferase, EC 2.7.1.25
   H(+) + 3'-phosphoadenosine-5'-phosphosulfate + ADP <-> adenosine 5'-phosphosulfate + ATP  (intracellular)
   Genes: Bmul_1109 or MetaCyc_GIYO_2433_MONOMER
   KEGG R00509

9. ATP:sulfate adenylyltransferase, EC 2.7.7.4
   H(+) + ATP + sulfate <-> diphosphate(3-) + adenosine 5'-phosphosulfate  (intracellular)
   Genes: Bmul_0822 or Bmul_0823 or MetaCyc_GIYO_2433_MONOMER or MetaCyc_GIYO_2434_MONOMER
   KEGG R00529

10. 3'-Phospho-5'-adenylyl sulfate 3'-phosphohydrolase, EC 3.1.3.7
   H2O + 3'-phosphoadenosine-5'-phosphosulfate <-> adenosine 5'-phosphosulfate + phosphate  (intracellular)
   Genes: Bmul_1109
   KEGG R00508

11. ADP:sulfate adenylyltransferase, EC 2.7.7.5
   H(+) + sulfate + ADP <-> adenosine 5'-phosphosulfate + phosphate  (intracellular)
   Genes: Bmul_0822 or Bmul_0823
   KEGG R00530

12. Adenylylsulfate sulfohydrolase, EC 3.6.2.1
   H2O + adenosine 5'-phosphosulfate <-> 2 H(+) + AMP + sulfate  (intracellular)
   Genes: Bmul_0822 or Bmul_0823
   KEGG R00531

13. Hydrogen-sulfide:ferredoxin oxidoreductase, EC 1.8.7.1
   8 H(+) + 3 reduced ferredoxin + HSO(3)(-) <-> 3 oxidized ferredoxin + 3 H2O + hydrogen sulfide  (intracellular)
   Genes: Bmul_0819
   KEGG R00859

14. hydrogen-sulfide:acceptor oxidoreductase, EC 1.8.99.1
   3 H2O + hydrogen sulfide + an oxidized electron acceptor <-> 6 H(+) + AH2 + HSO(3)(-)  (intracellular)
   Genes: Bmul_0819
   KEGG R00861

15. thiosulfate:cyanide sulfurtranserase, EC 2.8.1.1
   H(+) + hydrogen cyanide + trioxidosulfanidosulfate(1-) <-> H(+) + isothiocyanic acid + HSO(3)(-)  (intracellular)
   Genes: MetaCyc_GIYO_3690_MONOMER or MetaCyc_GIYO_756_MONOMER or MetaCyc_GIYO_2806_MONOMER
   KEGG R01931

Genes: Bmul_0822, Bmul_0823, MetaCyc_GIYO_2433_MONOMER, MetaCyc_GIYO_2434_MONOMER, Bmul_1109, Bmul_4614, Bmul_2249, MetaCyc_GIYO_990_MONOMER, Bmul_1198, Bmul_5293, MetaCyc_GIYO_3226_MONOMER, MetaCyc_GIYO_2055_MONOMER, Bmul_4566, Bmul_4567, Bmul_6050, MetaCyc_GIYO_3940_MONOMER, MetaCyc_GIYO_3941_MONOMER, MetaCyc_GIYO_5473_MONOMER, Bmul_0821, MetaCyc_GIYO_2435_MONOMER, Bmul_0819, MetaCyc_GIYO_2437_MONOMER, MetaCyc_GIYO_3690_MONOMER, MetaCyc_GIYO_756_MONOMER, MetaCyc_GIYO_2806_MONOMER, MetaCyc_GIYO_4169_MONOMER, MetaCyc_GIYO_5130_MONOMER, MetaCyc_GIYO_1573_MONOMER, MetaCyc_GIYO_5424_MONOMER